CDP-diacylglycerol biosynthesis in Lachnotalea glycerini

Class: Phospholipid metabolism. Proteins placed by automatic annotation (unreviewed entries).

Sub-pathway: CDP-diacylglycerol from sn-glycerol 3-phosphate
Step 3 of 3: phosphatidate cytidylyltransferase (EC 2.7.7.41). Genes: CG710_003490 (A0A255I5D3)
  a 1,2-diacyl-sn-glycero-3-phosphate + CTP + H(+) = a CDP-1,2-diacyl-sn-glycerol + diphosphate [RHEA:16229]
